A KEGG organism pathway
Organism: Moraxella veridica (Prokaryotes > Bacteria > other Gammaproteobacteria > Moraxella)
Projected from a reference pathway through KEGG orthologs, so not all of it need apply to this organism.
Only part of this genome's gene assignments is listed here.

## Reaction sequence 1 (genes listed for only part of it)
1. Oxaloacetate + Propanoyl-CoA <=> 2-Methylcitrate. 2-Methylcitrate + CoA <=> Propanoyl-CoA + Oxaloacetate + H2O (R00931, EC 2.3.3.5). Catalysed by 2-methylcitrate synthase: prpC (ACE1C5_09770).
2. 2-Methylcitrate => 2-Methyl-trans-aconitate. 2-Methylcitrate <=> 2-Methyl-trans-aconitate + H2O (R11263, EC 4.2.1.117). Catalysed by 2-methylcitrate dehydratase (2-methyl-trans-aconitate forming): acnD (ACE1C5_09795).
3. 2-Methyl-trans-aconitate <=> (Z)-But-2-ene-1,2,3-tricarboxylate (R11264, EC 5.3.3.-). Catalysed by 2-methylaconitate isomerase: prpF (ACE1C5_09830).
4. (Z)-But-2-ene-1,2,3-tricarboxylate <=> (2S,3R)-3-Hydroxybutane-1,2,3-tricarboxylate. (2S,3R)-3-Hydroxybutane-1,2,3-tricarboxylate <=> (Z)-But-2-ene-1,2,3-tricarboxylate + H2O (R04425, EC 4.2.1.99). Catalysed by aconitate hydratase 2 / 2-methylisocitrate dehydratase: ACE1C5_01555.
5. (2S,3R)-3-Hydroxybutane-1,2,3-tricarboxylate <=> Succinate. (2S,3R)-3-Hydroxybutane-1,2,3-tricarboxylate <=> Pyruvate + Succinate (R00409, EC 4.1.3.30). Catalysed by methylisocitrate lyase: prpB (ACE1C5_09760).
6. Succinate => Fumarate. Quinone + Succinate <=> Hydroquinone + Fumarate (R02164, EC 1.3.5.1). Catalysed by succinate dehydrogenase flavoprotein subunit: sdhA (ACE1C5_00005); succinate dehydrogenase cytochrome b subunit: sdhC (ACE1C5_10360); succinate dehydrogenase membrane anchor subunit: sdhD (ACE1C5_10365).
7. Fumarate => (S)-Malate. (S)-Malate <=> Fumarate + H2O (R01082, EC 4.2.1.2). Catalysed by fumarate hydratase, class II: fumC (ACE1C5_05240).
8. (S)-Malate => Oxaloacetate. Reaction R00342 or R00361.

## Further reactions
Propenoyl-CoA <=> 3-Hydroxypropionyl-CoA. 3-Hydroxypropionyl-CoA <=> Propenoyl-CoA + H2O (R03045, EC 4.2.1.17). Catalysed by 3-hydroxyacyl-CoA dehydrogenase / enoyl-CoA hydratase / 3-hydroxybutyryl-CoA epimerase / enoyl-CoA isomerase: fadB (ACE1C5_00090).
Enzyme N6-(dihydrolipoyl)lysine => Enzyme N6-(lipoyl)lysine. Enzyme N6-(dihydrolipoyl)lysine + NAD+ <=> Enzyme N6-(lipoyl)lysine + NADH + H+ (R07618, EC 1.8.1.4). Catalysed by dihydrolipoyl dehydrogenase: lpdA (ACE1C5_00025).
beta-Alanine <=> 3-Oxopropanoate. beta-Alanine + 2-Oxoglutarate <=> 3-Oxopropanoate + L-Glutamate (R00908, EC 2.6.1.19). Catalysed by 4-aminobutyrate aminotransferase / (S)-3-amino-2-methylpropionate transaminase / 5-aminovalerate transaminase: gabT (ACE1C5_03890).
Acetyl-CoA => Malonyl-CoA. ATP + Acetyl-CoA + HCO3- <=> ADP + Orthophosphate + Malonyl-CoA (R00742, EC 6.4.1.2). Catalysed by acetyl-CoA carboxylase, biotin carboxylase subunit: accC (ACE1C5_04170), accC (ACE1C5_04705); acetyl-CoA carboxylase carboxyl transferase subunit beta: accD (ACE1C5_07135).

The pathway described above: Propanoate metabolism - Moraxella veridica
KEGG pathway mvf00640
Class: Metabolism > Carbohydrate metabolism

## Modules complete in this genome
Methylcitrate cycle (M00982)
